L-phenylalanine biosynthesis in Agrococcus pavilionensis RW1

Class: Amino-acid biosynthesis. Proteins placed by automatic annotation (unreviewed entries).

Sub-pathway: phenylpyruvate from prephenate
Step 1 of 1: prephenate dehydratase (EC 4.2.1.51). Genes: L332_07840 (U1LQN1)
  prephenate + H(+) = 3-phenylpyruvate + CO2 + H2O [RHEA:21648]
